Organism: Mycobacterium paraseoulense. Proteins placed by automatic annotation (unreviewed entries).

Sub-pathway: CDP-diacylglycerol from sn-glycerol 3-phosphate
Step 3 of 3: phosphatidate cytidylyltransferase (EC 2.7.7.41). Genes: BST39_15935 (A0A1X0I8V6)
  a 1,2-diacyl-sn-glycero-3-phosphate + CTP + H(+) = a CDP-1,2-diacyl-sn-glycerol + diphosphate [RHEA:16229]

Pathway: CDP-diacylglycerol biosynthesis (phospholipid metabolism) in Mycobacterium paraseoulense.
